Pyruvate fermentation in Anaerococcus lactolyticus ATCC 51172

Class: Fermentation. Proteins placed by automatic annotation (unreviewed entries).

Sub-pathway: formate from pyruvate
Step 1 of 1: formate C-acetyltransferase (EC 2.3.1.54). Genes: pflB (HMPREF0072_1768, C2BHE8)
  formate + acetyl-CoA = pyruvate + CoA [RHEA:11844]
